Organism: Berkelbacteria bacterium GW2011 GWE1 39 12, genome GCA_001029735.1 (Other_Bacteria); 5 of 16 orthologous groups of one pathway present.

- RpoA, DNA-directed RNA polymerase, alpha subunit/40 kD subunit (COG0202): UT28_C0001G0058 (AKM81877.1, 162 aa), UT28_C0001G0966 (AKM82743.1, 270 aa)
- RpoB, DNA-directed RNA polymerase, beta subunit/140 kD subunit (COG0085): UT28_C0001G0898 (AKM82675.1, 1109 aa)
- RpoC, DNA-directed RNA polymerase, beta' subunit/160 kD subunit (COG0086): UT28_C0001G0899 (AKM82676.1, 1256 aa)
- RpoD, DNA-directed RNA polymerase, sigma subunit (sigma70/sigma32) (COG0568): UT28_C0001G0247 (AKM82058.1, 226 aa), UT28_C0001G0559 (AKM82363.1, 399 aa)
- FliA, DNA-directed RNA polymerase specialized sigma subunit (COG1191): UT28_C0001G1005 (AKM82779.1, 408 aa)
Not found in this genome: RpoE (COG1595), RpoE (COG3343), RpoEps (COG5503), RpoF (COG1460), RpoN (COG1508), RpoZ (COG1758), RPB5 (COG2012), RPB7 (COG1095), RPB9 (COG1594), RPB11 (COG1761), RPC10 (COG1996)

Pathway or system: RNA polymerase.
